Dimethylallyl diphosphate biosynthesis in Polaribacter gangjinensis

Class: Isoprenoid biosynthesis. Proteins placed by automatic annotation (unreviewed entries).

Other members. Genes: BTO13_05055 (A0A2S7WBP7)
